A KEGG organism pathway
Organism: Dryobates pubescens (Downy woodpecker) (Eukaryotes > Animals > Birds > other Telluraves)
Projected from a reference pathway through KEGG orthologs, so not all of it need apply to this organism.

## Genes
PSMD3 (104297164): 26S proteasome non-ATPase regulatory subunit 3 [K03033]
PSMD9 (104308474): 26S proteasome non-ATPase regulatory subunit 9 [K06693]
PSMD12 (104302191): 26S proteasome non-ATPase regulatory subunit 12 isoform X1 [K03035]
PSMD11 (104305599): 26S proteasome non-ATPase regulatory subunit 11 [K03036]
PSMD6 (104306473): 26S proteasome non-ATPase regulatory subunit 6 [K03037]
PSMD7 (104303805): 26S proteasome non-ATPase regulatory subunit 7 [K03038]
PSMD13 (104297527): 26S proteasome non-ATPase regulatory subunit 13 [K03039]
PSMD14 (104309782): 26S proteasome non-ATPase regulatory subunit 14 [K03030]
SEM1 (104303173): 26S proteasome complex subunit DSS1 [K10881]
PSMD4 (104301029): 26S proteasome non-ATPase regulatory subunit 4 [K03029]
PSMD2 (104302973): 26S proteasome non-ATPase regulatory subunit 2 [K03028]
PSMD1 (104303009): 26S proteasome non-ATPase regulatory subunit 1 [K03032]
ADRM1 (104308744): proteasomal ubiquitin receptor ADRM1 isoform X1 [K06691]
PSMC2 (104301822): 26S protease regulatory subunit 7 [K03061]
PSMC1 (104304118): 26S protease regulatory subunit 4 [K03062]
PSMC6 (104299383): 26S protease regulatory subunit 10B [K03064]
PSMC3 (104305575): 26S protease regulatory subunit 6A [K03065]
PSME3 (104309610): proteasome activator complex subunit 3 [K06698]
PSME4 (104301673): proteasome activator complex subunit 4 [K06699]
PSMA6 (104302467): proteasome subunit alpha type-6 isoform X1 [K02730; EC 3.4.25.1]
PSMA2 (104304041): proteasome subunit alpha type-2 isoform X1 [K02726; EC 3.4.25.1]
PSMA4 (104297929): proteasome subunit alpha type-4 [K02728; EC 3.4.25.1]
PSMA7 (104308765): proteasome subunit alpha type-7 [K02731; EC 3.4.25.1]
PSMA1 (104304394): proteasome subunit alpha type-1 [K02725; EC 3.4.25.1]
PSMA3 (104307228): proteasome subunit alpha type-3 [K02727; EC 3.4.25.1]
PSMB7 (104306555): proteasome subunit beta type-7 [K02739; EC 3.4.25.1]
PSMB3 (104303112): proteasome subunit beta type-3 [K02735; EC 3.4.25.1]
PSMB2 (104307427): proteasome subunit beta type-2 [K02734; EC 3.4.25.1]
PSMB1 (104305465): proteasome subunit beta type-1 [K02732; EC 3.4.25.1]
PSMB4 (104296790): proteasome subunit beta type-4 [K02736; EC 3.4.25.1]
IFNG (104305556): interferon gamma [K04687]
PSMF1 (104301427): proteasome inhibitor PI31 subunit [K06700]
POMP (104306118): proteasome maturation protein [K11599]

Name of this pathway: Proteasome - Dryobates pubescens (Downy woodpecker)
KEGG pathway dpub03050
Class: Genetic Information Processing > Folding, sorting and degradation

The proteasome is a protein-destroying apparatus involved in many essential cellular functions, such as regulation of cell cycle, cell differentiation, signal transduction pathways, antigen processing for appropriate immune responses, stress signaling, inflammatory responses, and apoptosis. It is capable of degrading a variety of cellular proteins in a rapid and timely fashion and most substrate proteins are modified by ubiquitin before their degradation by the proteasome. The proteasome is a large protein complex consisting of a proteolytic core called the 20S particle and ancillary factors that regulate its activity in various ways. The most common form is the 26S proteasome containing one 20S core particle and two 19S regulatory particles that enable the proteasome to degrade ubiquitinated proteins by an ATP-dependent mechanism. Another form is the immunoproteasome containing two 11S regulatory particles, PA28 alpha and PA28 beta, which are induced by interferon gamma under the conditions of intensified immune response. Other regulatory particles include PA28 gamma and PA200. Although PA28 gamma also belongs to a family of activators of the 20S proteasome, it is localized within the nucleus and forms a homoheptamer. PA28 gamma has been implicated in the regulation of cell cycle progression and apoptosis. PA200 has been identified as a large nuclear protein that stimulates proteasomal hydrolysis of peptides.
